Organism: Saccharothrix ecbatanensis. Proteins placed by automatic annotation (unreviewed entries).

Member: thymidylate synthase (FAD) (EC 2.1.1.148). Genes: thyX (F4560_004972, A0A7W9HMV0)
  dUMP + (6R)-5,10-methylene-5,6,7,8-tetrahydrofolate + NADPH + H(+) = dTMP + (6S)-5,6,7,8-tetrahydrofolate + NADP(+) [RHEA:29043]

Pathway: dTTP biosynthesis (pyrimidine metabolism) in Saccharothrix ecbatanensis.
